One subsystem of EMBL GEMs Micromonospora purpureochromogenes DSM 43821, a genome-scale metabolic model of Micromonospora purpureochromogenes DSM 43821: 4 reactions and 1 gene.
The model file names no subsystems; reactions are grouped by the subsystem or pathway that their identifiers have in BiGG, VMH, KEGG or MetaCyc, so a group may be only a fragment of its pathway.

- Farnesyl diphosphate + 7 Isopentenyl diphosphate => 7 Diphosphate + (E,E,E,E,E,E,E,Z,Z) Decaprenyl diphosphate in the cytosol. DCPDPS, no gene assigned.
- Isopentenyl diphosphate + (E,E,E,E,E,E,E,Z,Z) Decaprenyl diphosphate => Diphosphate + Undecaprenyl diphosphate in the cytosol. UDPDPS2, encoded by WP_088960798.1.
- Farnesyl diphosphate + 7 Isopentenyl diphosphate => 7 Diphosphate + All trans Decaprenyl diphosphate in the cytosol. Decaprenyl synthase (EC 2.5.1.91), no gene assigned.
- Isopentenyl diphosphate + All trans Decaprenyl diphosphate => Diphosphate + Undecaprenyl diphosphate in the cytosol. Undecaprenyl-diphosphate synthase, encoded by WP_088960798.1.

Subsystem: Polyprenyl Metabolism